MC3R
Organism: Macaca mulatta

Ligands in cell-cell communication lists:
1. AGRP: listed by ConnectomeDB2025; inferred from the human pair; PMID 11747427, 9311920, 9819197, 9893984
2. ASIP (Agouti-signaling protein): listed by ConnectomeDB2025; inferred from the human pair; PMID 9058374
3. POMC: listed by ConnectomeDB2025; inferred from the human pair; PMID 10358030, 10493100, 7774675